Organism: Triticum dicoccoides
Source: MapMan bin assignment (PLAZA 5.0)

Genes assigned to this bin (6):
- LOC119352712 (meiosis-specific protein PAIR3-like)
- LOC119300526 (meiosis-specific protein PAIR3-like)
- LOC119307327 (meiosis-specific protein PAIR3-like)
- LOC119298996 (meiosis-specific protein PAIR3-like)
- TRIDC5BG016370
- LOC119361732 (meiosis-specific protein PAIR3-like)

MapMan bin: Cell cycle organisation > mitosis and meiosis > meiotic recombination > meiotic initiation > chromosome axis protein (ASY3)
Identifier: 13.3.5.1.5
Parent bin: Cell cycle organisation > mitosis and meiosis > meiotic recombination > meiotic initiation
